One subsystem of Hypericibacter-adhaerens (paromita98/RECONSTRUCTION-OF-GENOME-SCALE-METABOLIC-MODEL), a genome-scale metabolic model of Hypericibacter adhaerens: 4 reactions.

reaction | equation | compartment | EC | gene rule | PMID
rxn04646 | H+ + O2 + NADH + Trichlorobenzene A → NAD + 3,4,6-Trichloro-cis-1,2-dihydroxycyclohexa-3,5-diene | cytosol | 1.14.12.26 | - | -
rxn04671 | H+ + O2 + NADH + Chlorobenzene → NAD + 3-Chloro-cis-1,2-dihydroxycyclohexa-3,5-diene | cytosol | 1.14.12.26 | - | -
RXN-9853 | H+ + O2 + NADH + 1,3-Dichlorobenzene → NAD + (1R,2S)-3,5-dichlorocyclohexa-3,5-diene-1,2-diol | cytosol | 1.14.12.26 | - | -
RXN-9878 | H+ + O2 + NADH + o-Dichlorobenzene → NAD + (1R,2S)-3,4-dichlorocyclohexa-3,5-diene-1,2-diol | cytosol | 1.14.12.26 | - | -

Subsystem: 1,2,4-trichlorobenzene degradation